One subsystem of Hypericibacter-adhaerens (paromita98/RECONSTRUCTION-OF-GENOME-SCALE-METABOLIC-MODEL), a genome-scale metabolic model of Hypericibacter adhaerens: 4 reactions and 19 genes.

1. 4-Hydroxymuconic-semialdehyde:NAD+ oxidoreductase, EC 1.2.1.61
   H2O + NAD + 4-Hydroxymuconic semialdehyde → 2 H+ + NADH + Maleylacetate  (cytosol)
   Genes: NZ_CP042582_1_1089414_1090823 or NZ_CP042582_1_1453657_1452206 or NZ_CP042582_1_1793970_1795373 or NZ_CP042582_1_1991479_1992948 or NZ_CP042582_1_2425901_2427379 or NZ_CP042582_1_2951513_2950020 or NZ_CP042582_1_2965812_2967086 or NZ_CP042582_1_3060313_3058838 or NZ_CP042582_1_3361461_3360064 or NZ_CP042582_1_4032041_4030596 or NZ_CP042582_1_4076549_4075065 or NZ_CP042582_1_5062143_5063585 or NZ_CP042582_1_5118414_5119880 or NZ_CP042582_1_5321901_5320552 or NZ_CP042582_1_5355824_5357293 or NZ_CP042582_1_714560_713142 or NZ_CP042582_1_716219_714801 or NZ_CP042582_1_722155_720719 or NZ_CP042582_1_957143_958567

2. 3-oxoadipate:NAD+ oxidoreductase, EC 1.3.1.32
   H+ + NADH + Maleylacetate → NAD + 3-Oxoadipate  (cytosol)

3. 3-oxoadipate:NADP+ oxidoreductase, EC 1.3.1.32
   H+ + NADPH + Maleylacetate → NADP + 3-Oxoadipate  (cytosol)

4. maleylacetate reductase, EC 1.3.1.32
   H+ + NADH + 5-Methylmaleylacetate → NAD + 2-Methyl-3-oxoadipate  (cytosol)

Subsystem: 4-hydroxyacetophenone degradation